Tetrahydrofolate interconversion in Achromobacter anxifer

Class: One-carbon metabolism. Proteins placed by automatic annotation (unreviewed entries).

Member: glycine hydroxymethyltransferase (EC 2.1.2.1). Genes: glyA2 (LMG26858_02767, A0A6S7CZK7), glyA (LMG26858_02941, A0A6S7D276)
  (6R)-5,10-methylene-5,6,7,8-tetrahydrofolate + glycine + H2O = (6S)-5,6,7,8-tetrahydrofolate + L-serine [RHEA:15481]
Member: methylenetetrahydrofolate reductase (NADH) (EC 1.5.1.54); methylenetetrahydrofolate reductase [NAD(P)H] (EC 1.5.1.20). Genes: metF (LMG26858_04651, A0A6S7EGS4)
  (6S)-5-methyl-5,6,7,8-tetrahydrofolate + NAD(+) = (6R)-5,10-methylene-5,6,7,8-tetrahydrofolate + NADH + H(+) [RHEA:19821]
Member: methylenetetrahydrofolate dehydrogenase (NADP(+)) (EC 1.5.1.5); methenyltetrahydrofolate cyclohydrolase (EC 3.5.4.9). Genes: folD (LMG26858_04916, A0A6S7EMB3)
  (6R)-5,10-methylene-5,6,7,8-tetrahydrofolate + NADP(+) = (6R)-5,10-methenyltetrahydrofolate + NADPH [RHEA:22812]
  (6R)-5,10-methenyltetrahydrofolate + H2O = (6R)-10-formyltetrahydrofolate + H(+) [RHEA:23700]
